Nucleotide Metabolism in Mycobacterium lentiflavum CSUR P1491
Subsystem of EMBL GEMs Mycobacterium lentiflavum CSUR P1491, a genome-scale metabolic model of Mycobacterium lentiflavum CSUR P1491. It holds 3 reactions and 3 genes.
The model file names no subsystems; reactions are grouped by the subsystem or pathway that their identifiers have in BiGG, VMH, KEGG or MetaCyc, so a group may be only a fragment of its pathway.

- AMP + Inorganic triphosphate <=> ADP + Diphosphate in the cytosol. Adenylate kinase (Inorganic triphosphate) (EC 2.7.4.3), encoded by WP_090600488.1.
- ATP + Ammonium + UTP => ADP + CTP + 2 H+ + Phosphate in the cytosol. CTP synthase  NH3 (EC 6.3.4.2), encoded by WP_090608935.1.
- H+ + H2O + 5-Methylcytosine <=> Ammonium + Thymine in the cytosol. 5-Methylcytosine aminohydrolase (EC 3.5.4.1), encoded by WP_090607803.1.